Entner-Doudoroff pathway in Erythrobacter dokdonensis DSW-74

Class: Carbohydrate metabolism. Proteins placed by automatic annotation (unreviewed entries).

Member: phosphogluconate dehydratase (EC 4.2.1.12). Genes: edd (I603_2566, A0A1A7BFK4)
  6-phospho-D-gluconate = 2-dehydro-3-deoxy-6-phospho-D-gluconate + H2O [RHEA:17277]
